Solanum_lycopersicum_SEED_model (samseaver/Plant_Metabolomics_Chapter): genome-scale metabolic model of Solanum lycopersicum
File Tomato_PlantSEED_Model.sbml in the GitHub repository samseaver/Plant_Metabolomics_Chapter.

The model has 1081 reactions, 1153 metabolites and 742 genes. Metabolites by compartment: stroma_0 347, cytosol_0 321, mitochondria_0 182, peroxisome_0 117, endoplasmic_Reticulum_0 62, nucleus_0 51, extracellular_0 28, vacuole_0 23, Golgi_0 12, cell_Wall_0 9, mitochondria_IMMem_0 1.
The model file names no subsystems; reactions are grouped by the subsystem or pathway that their identifiers have in BiGG, VMH, KEGG or MetaCyc, so a group may be only a fragment of its pathway.

Subsystems (reactions, genes):
- Transport: 245, 50
- Pyrimidine metabolism: 59, 27
- Glycolysis / Gluconeogenesis: 46, 98
- Purine metabolism: 46, 33
- Reactions with no subsystem: 42, 48
- Phenylpropanoid biosynthesis: 32, 22
- Cysteine and methionine metabolism: 25, 34
- Arginine and proline metabolism: 25, 18
- Fatty acid biosynthesis: 25, 26
- Glycine, serine and threonine metabolism: 24, 27
- Terpenoid backbone biosynthesis: 24, 20
- Nicotinate and nicotinamide metabolism: 22, 12
- Alanine, aspartate and glutamate metabolism: 21, 25
- Ubiquinone and other terpenoid-quinone biosynthesis: 21, 19
- Phenylalanine, tyrosine and tryptophan biosynthesis: 18, 22
- Pentose phosphate pathway: 17, 19
- Citrate cycle (TCA cycle): 16, 24
- Glyoxylate and dicarboxylate metabolism: 15, 21
- Riboflavin metabolism: 15, 8
- Exchange and demand reactions: 15, 0
- Vitamin B6 metabolism: 14, 3
- One carbon pool by folate: 14, 6
- Folate biosynthesis: 14, 2
- superpathway of fatty acid biosynthesis II (plant): 12, 11
- Thiamine metabolism: 11, 6
- Histidine metabolism: 10, 7
- Pantothenate and CoA biosynthesis: 9, 6
- Starch and sucrose metabolism: 9, 21
- long-chain fatty acid activation: 9, 11
- Valine, leucine and isoleucine degradation: 9, 3
- Valine, leucine and isoleucine biosynthesis: 8, 11
- Carbon fixation in photosynthetic organisms: 7, 13
- Glutathione metabolism: 7, 4
- Pyruvate metabolism: 6, 10
- suberin monomers biosynthesis: 6, 9
- C4 photosynthetic carbon assimilation cycle, NADP-ME type: 6, 0
- Cutin, suberine and wax biosynthesis: 6, 2
- fatty acid elongation -- saturated: 6, 3
- Lysine biosynthesis: 5, 6
- oleate biosynthesis I (plants): 5, 16
- oxygenic photosynthesis: 5, 26
- superpathway of acetyl-CoA biosynthesis: 5, 5
- Sulfur metabolism: 4, 4
- Flavonoid biosynthesis: 4, 3
- C4 photosynthetic carbon assimilation cycle, NAD-ME type: 4, 0
- 2-oxoisovalerate decarboxylation to isobutanoyl-CoA: 4, 5
- ubiquinol-9 biosynthesis (prokaryotic): 4, 2
- superpathway of branched chain amino acid biosynthesis: 4, 4
- superpathway of purine nucleotides de novo biosynthesis II: 4, 4
- NAD/NADH phosphorylation and dephosphorylation: 3, 1
- Cyanoamino acid metabolism: 3, 3
- Phenylalanine metabolism: 3, 14
- Biotin metabolism: 3, 2
- ophiobolin F biosynthesis: 3, 2
- octane oxidation: 3, 11
- fatty acid salvage: 3, 11
- heterolactic fermentation: 3, 2
- phytyl diphosphate biosynthesis: 3, 1
- cis-vaccenate biosynthesis: 3, 7
- 2-oxoglutarate decarboxylation to succinyl-CoA: 3, 6
- L-methionine biosynthesis I: 3, 2
- ubiquinol-9 biosynthesis (eukaryotic): 3, 2
- chlorophyll a biosynthesis II: 3, 1
- monolignol glucosides biosynthesis: 3, 0
- gamma-linolenate biosynthesis II (animals): 3, 11
- molybdenum cofactor biosynthesis: 3, 1
- thioredoxin pathway: 3, 4
- C4 photosynthetic carbon assimilation cycle, PEPCK type: 3, 0
- itaconate biosynthesis I: 3, 0
- Nitrogen metabolism: 2, 1
- Fatty Acid Degradation: 2, 5
- Glycerophospholipid metabolism: 2, 4
- ATP biosynthesis: 2, 23
- Fructose and mannose metabolism: 2, 4
- biotin biosynthesis I: 2, 1
- pyrimidine deoxyribonucleotides de novo biosynthesis III: 2, 4
- L-methionine biosynthesis II (plants): 2, 1
- superpathway of ammonia assimilation (plants): 2, 1
- pyridoxal 5'-phosphate biosynthesis II: 2, 3
- phylloquinol biosynthesis: 2, 1
- cutin biosynthesis: 2, 1
- thiazole biosynthesis III (eukaryotes): 2, 1
- assimilatory sulfate reduction II: 2, 1
- ribose phosphorylation: 2, 1
- sucrose degradation II (sucrose synthase): 2, 6
- pyruvate fermentation to ethanol II: 1, 4
- Pentose and glucuronate interconversions: 1, 2
- superpathway of chorismate metabolism: 1, 1
- S-methyl-L-methionine cycle: 1, 1
- Fatty acid elongation: 1, 2
- N-glucosylnicotinate metabolism: 1, 0
- Synthesis and degradation of ketone bodies: 1, 3
- Tyrosine metabolism: 1, 2
- L-lysine biosynthesis I: 1, 2
- beta-Alanine metabolism: 1, 1
- superpathway of histidine, purine, and pyrimidine biosynthesis: 1, 1
- sporopollenin precursors biosynthesis: 1, 2
- Biosynthesis of unsaturated fatty acids: 1, 2
- glycerol-3-phosphate to cytochrome bo oxidase electron transfer: 1, 0
- L-methionine salvage from L-homocysteine: 1, 2
- aerobic respiration I (cytochrome c): 1, 8
- Galactose metabolism: 1, 5
- superpathway of cytosolic glycolysis (plants), pyruvate dehydrogenase and TCA cycle: 1, 6
- mannitol degradation II: 1, 4
- mixed acid fermentation: 1, 5
- plastoquinol-9 biosynthesis I: 1, 2
- luteolin biosynthesis: 1, 0
- pyridine nucleotide cycling (plants): 1, 2
- methylerythritol phosphate pathway II: 1, 1
- 5'-deoxyadenosine degradation I: 1, 0

Biomass reaction Plant Leaf Core auto biomass: 0.0001 5-Formyltetrahydrofolate [cytosol_0] + 0.0001 FMN [cytosol_0] + 0.000155 Plastoquinol-9 [cytosol_0] + 0.2271 FRUCTOSE [cytosol_0] + 0.0001 FAD [cytosol_0] + 0.029 L-Cysteine [cytosol_0] + 0.0001 BIOT [cytosol_0] + 0.037 L-Malate [cytosol_0] + 0.11 L-Arginine [cytosol_0] + 0.096 L-Lysine [cytosol_0] + 0.026 GTP [cytosol_0] + 0.329 Palmitate [cytosol_0] + 0.083 L-Isoleucine [cytosol_0] + 0.307 K+ [cytosol_0] + 0.0001 Pyridoxal phosphate [cytosol_0] + 0.0001 10-Formyltetrahydrofolate [cytosol_0] + 0.056 L-Asparagine [cytosol_0] + 0.027 UTP [cytosol_0] + 0.55 4-Coumarate [cytosol_0] + 0.011 ocdca [cytosol_0] + 0.049 L-Tyrosine [cytosol_0] + 0.0001 5-10-Methylenetetrahydrofolate [cytosol_0] + 0.00015 NADH [cytosol_0] + 0.026 dGTP [cytosol_0] + 0.0001 TPP [cytosol_0] + 0.0003 NAD [cytosol_0] + 0.0001 2,3-dimethoxy-5-methyl-6-[(2E,6E,10E,14E,18E,22E,26E,30E)-3,7,11,15,19,23,27,31,35-nonamethylhexatriaconta-2,6,10,14,18,22,26,30,34-nonaen-1-yl]benzene-1,4-diol [cytosol_0] + 0.015 Oleate [cytosol_0] + 0.1 L-Serine [cytosol_0] + 0.013 Citrate [cytosol_0] + 0.000543 S-Adenosyl-L-methionine [cytosol_0] + 0.096 L-Threonine [cytosol_0] + 0.00013 NADP [cytosol_0] + 30 H2O [cytosol_0] + 0.161 L-Alanine [cytosol_0] + 0.098 L-Aspartate [cytosol_0] + 0.15 Glycine [cytosol_0] + 0.026 CTP [cytosol_0] + 0.071 L-Glutamine [cytosol_0] + 0.074 L-Phenylalanine [cytosol_0] + 0.13 L-Glutamate [cytosol_0] + 0.127 L-Valine [cytosol_0] + 0.0001 NADPH [cytosol_0] + 0.13 Glycerol-3-phosphate [cytosol_0] + 0.0001 5-10-Methenyltetrahydrofolate [cytosol_0] + 0.0001 Tetrahydrofolate [cytosol_0] + 0.039 L-Lactate [cytosol_0] + 0.001 Phosphopantetheine [cytosol_0] + 0.076 Ferulate [cytosol_0] + 0.000136 CoA [cytosol_0] + 0.21 Cl- [cytosol_0] + 0.086 cis-Aconitate [cytosol_0] + 0.038 L-Histidine [cytosol_0] + 0.172 L-Leucine [cytosol_0] + 1.59 ALPHA-D-GLUCOSE [cytosol_0] + 0.03 TTP [cytosol_0] + 0.0377 beta-D-Ribofuranose [cytosol_0] + 0.026 dCTP [cytosol_0] + 30.027 ATP [cytosol_0] + 0.03 dATP [cytosol_0] + 0.024 L-Tryptophan [cytosol_0] + 0.096 L-Proline [cytosol_0] + 0.0001 5-Methyltetrahydrofolate [cytosol_0] + 0.049 L-Methionine [cytosol_0] + 0.000975 Phytonadiol [stroma_0] + 0.0757 Oxaloacetate [cytosol_0] => 30 H+ [cytosol_0] + Biomass [cytosol_0] + 30 Phosphate [cytosol_0] + 30 ADP [cytosol_0] + 0.218 PPi [cytosol_0]

Biomass reaction Plant Leaf auto biomass: 0.0001 5-Formyltetrahydrofolate [cytosol_0] + 0.0001 FMN [cytosol_0] + 0.0026 beta-Carotene [cytosol_0] + 0.000155 Plastoquinol-9 [cytosol_0] + 0.2271 FRUCTOSE [cytosol_0] + 0.0001 FAD [cytosol_0] + 0.029 L-Cysteine [cytosol_0] + 0.0001 BIOT [cytosol_0] + 0.037 L-Malate [cytosol_0] + 0.11 L-Arginine [cytosol_0] + 0.096 L-Lysine [cytosol_0] + 0.026 GTP [cytosol_0] + 0.329 Palmitate [cytosol_0] + 0.083 L-Isoleucine [cytosol_0] + 0.307 K+ [cytosol_0] + 0.0001 Pyridoxal phosphate [cytosol_0] + 0.0001 10-Formyltetrahydrofolate [cytosol_0] + 0.00033 Vitamin E [cytosol_0] + 0.056 L-Asparagine [cytosol_0] + 0.027 UTP [cytosol_0] + 0.55 4-Coumarate [cytosol_0] + 0.011 ocdca [cytosol_0] + 0.049 L-Tyrosine [cytosol_0] + 0.0001 5-10-Methylenetetrahydrofolate [cytosol_0] + 0.00015 NADH [cytosol_0] + 0.026 dGTP [cytosol_0] + 0.0001 TPP [cytosol_0] + 0.0003 NAD [cytosol_0] + 0.0001 2,3-dimethoxy-5-methyl-6-[(2E,6E,10E,14E,18E,22E,26E,30E)-3,7,11,15,19,23,27,31,35-nonamethylhexatriaconta-2,6,10,14,18,22,26,30,34-nonaen-1-yl]benzene-1,4-diol [cytosol_0] + 0.015 Oleate [cytosol_0] + 0.1 L-Serine [cytosol_0] + 0.013 Citrate [cytosol_0] + 0.000543 S-Adenosyl-L-methionine [cytosol_0] + 0.096 L-Threonine [cytosol_0] + 0.00013 NADP [cytosol_0] + 30 H2O [cytosol_0] + 0.161 L-Alanine [cytosol_0] + 0.098 L-Aspartate [cytosol_0] + 0.15 Glycine [cytosol_0] + 0.026 CTP [cytosol_0] + 0.071 L-Glutamine [cytosol_0] + 0.074 L-Phenylalanine [cytosol_0] + 0.13 L-Glutamate [cytosol_0] + 0.127 L-Valine [cytosol_0] + 0.0001 NADPH [cytosol_0] + 0.13 Glycerol-3-phosphate [cytosol_0] + 0.0001 5-10-Methenyltetrahydrofolate [cytosol_0] + 0.0001 Tetrahydrofolate [cytosol_0] + 0.039 L-Lactate [cytosol_0] + 0.001 Phosphopantetheine [cytosol_0] + 0.076 Ferulate [cytosol_0] + 0.000136 CoA [cytosol_0] + 0.21 Cl- [cytosol_0] + 0.086 cis-Aconitate [cytosol_0] + 0.038 L-Histidine [cytosol_0] + 0.172 L-Leucine [cytosol_0] + 1.59 ALPHA-D-GLUCOSE [cytosol_0] + 0.03 TTP [cytosol_0] + 0.0377 beta-D-Ribofuranose [cytosol_0] + 0.026 dCTP [cytosol_0] + 30.027 ATP [cytosol_0] + 0.03 dATP [cytosol_0] + 0.0066 L-Ascorbate [cytosol_0] + 0.024 L-Tryptophan [cytosol_0] + 0.096 L-Proline [cytosol_0] + 0.0001 5-Methyltetrahydrofolate [cytosol_0] + 0.049 L-Methionine [cytosol_0] + 0.000975 Phytonadiol [stroma_0] + 0.0757 Oxaloacetate [cytosol_0] => 30 H+ [cytosol_0] + Biomass [cytosol_0] + 30 Phosphate [cytosol_0] + 30 ADP [cytosol_0] + 0.218 PPi [cytosol_0]